Serine biosynthesis in Candidatus Moranella endobia PCVAL

Genome GCF_000364725.1 (Gammaproteobacteria); 1 of 4 orthologous groups present.

- SerC, Phosphoserine aminotransferase (COG1932; EC 2.6.1.52): MPC_RS00030 (WP_013975580.1, 361 aa)
Not found in this genome: SerA (COG0111), SerB (COG0560), GlyA (COG0112)
